Organism: Peteryoungia glycinendophytica. Proteins placed by automatic annotation (unreviewed entries).

Member: molybdopterin synthase (EC 2.8.1.12). Genes: FJQ55_07120 (A0A504U806)
  2 [molybdopterin-synthase sulfur-carrier protein]-C-terminal-Gly-aminoethanethioate + cyclic pyranopterin phosphate + H2O = molybdopterin + 2 [molybdopterin-synthase sulfur-carrier protein]-C-terminal Gly-Gly + 2 H(+) [RHEA:26333]
Member: molybdopterin molybdotransferase (EC 2.10.1.1). Genes: FJQ55_09560 (A0A504UWC3)
  adenylyl-molybdopterin + molybdate = Mo-molybdopterin + AMP + H(+) [RHEA:35047]
Member: GTP 3',8-cyclase (EC 4.1.99.22). Genes: moaA (FJQ55_11220, A0A504UA58)
  GTP + AH2 + S-adenosyl-L-methionine = (8S)-3',8-cyclo-7,8-dihydroguanosine 5'-triphosphate + 5'-deoxyadenosine + L-methionine + A + H(+) [RHEA:49576]
Member: cyclic pyranopterin monophosphate synthase (EC 4.6.1.17). Genes: moaC (FJQ55_09565, A0A504V0X4)
  (8S)-3',8-cyclo-7,8-dihydroguanosine 5'-triphosphate = cyclic pyranopterin phosphate + diphosphate [RHEA:49580]
Other members. Genes: moaB (FJQ55_04270, A0A504ULV4)

Pathway: molybdopterin biosynthesis (cofactor biosynthesis) in Peteryoungia glycinendophytica.
